Organism: Mus musculus (translated from human by orthology)
Evidence: text mining, prediction, high-throughput screens or automatic expansion of pathway diagrams; not curated as such by hand

Text-mined or predicted regulation:
1. Ctcf (Transcriptional repressor CTCF) induces transcription of [this gene product] [ExTRI, PAZAR, DoRothEA confidence D; PMID 16426632]
2. Transcription factors without a cited paper, each regulates transcription of [this gene product]: Cebpa, E2f1, E2f4, Egr1, Esr1, Fos, Gata2, Gata3, Hnf4a, Mitf, Stat1, Tfap2c [PAZAR, DoRothEA confidence D]; Zfp273, Zfp457, Zfp58, Zfp595, Zfp708, Zfp738, Zfp85, Znf728 [ReMap, DoRothEA confidence D]

Target: Arsi
Identifier: Q32KI9
Protein name: Arylsulfatase I